MapMan bin: Protein homeostasis > protein quality control > ER Quality Control (ERQC) machinery > BiP chaperone system > ERdj3B-BiP-SDF2 chaperone complex > component SDF2
Species: Helianthus annuus
Database: MapMan bin assignment (PLAZA 5.0)
Identifier: 19.1.1.2.1.3
Parent bin: Protein homeostasis > protein quality control > ER Quality Control (ERQC) machinery > BiP chaperone system > ERdj3B-BiP-SDF2 chaperone complex

Genes assigned to this bin (3):
- HanXRQChr04g0098481
- HanXRQChr05g0153781
- HanXRQChr08g0235851
